EMBL GEMs Collimonas pratensis Ter91: Folate Metabolism
Organism: Collimonas pratensis Ter91
12 reactions and 17 genes.
The model file names no subsystems; reactions are grouped by the subsystem or pathway that their identifiers have in BiGG, VMH, KEGG or MetaCyc, so a group may be only a fragment of its pathway.

- 2-Amino-4-hydroxy-6-(erythro-1,2,3-trihydroxypropyl)dihydropteridine triphosphate + 3 H2O → Dihydroneopterin + 2 H+ + 3 Phosphate in the cytosol. Alkaline phosphatase  Dihydroneopterin (EC 3.1.3.1), encoded by WP_061944348.1.
- 7,8-Dihydrofolate + NADP+ ⇌ NADPH + Folate in the cytosol. Dihydrofolate reductase, encoded by WP_061942057.1.
- Glycolaldehyde + H2O + NAD+ → Glycolate + 2 H+ + NADH in the cytosol. Glycolaldehyde dehydrogenase (EC 1.2.1.21), encoded by WP_061935357.1 or WP_061942318.1 or WP_082793092.1 or WP_099047157.1.
- ATP + 2 Amino 4 hydroxy 6 hydroxymethyl 7 8 dihydropteridine → AMP + H+ + 2 Amino 4 hydroxy 6 hydroxymethyl 7 8 dihydropteridine diphosphate in the cytosol. 2-amino-4-hydroxy-6-hydroxymethyldihydropteridine diphosphokinase, encoded by WP_099047238.1.
- 4-Aminobenzoate + 2 Amino 4 hydroxy 6 hydroxymethyl 7 8 dihydropteridine diphosphate → Dihydropteroate + Diphosphate in the cytosol. Dihydropteroate synthase (EC 2.5.1.15), encoded by WP_061941605.1 or WP_099047238.1.
- 5-Formyltetrahydrofolate + ATP → ADP + 5,10-Methenyltetrahydrofolate + Phosphate in the cytosol. 5 formethyltetrahydrofolate cyclo ligase (EC 6.3.3.2), encoded by WP_082793177.1.
- H2O + 5,10-Methenyltetrahydrofolate ⇌ 10-Formyltetrahydrofolate + H+ in the cytosol. Methenyltetrahydrofolate cyclohydrolase (EC 3.5.4.9), encoded by WP_061937732.1.
- 10-Formyltetrahydrofolate + H2O → Formate + H+ + 5,6,7,8-Tetrahydrofolate in the cytosol. Formyltetrahydrofolate deformylase (EC 3.5.1.10), encoded by WP_061942037.1.
- Glycine + NAD+ + 5,6,7,8-Tetrahydrofolate → CO2 + 5,10-Methylenetetrahydrofolate + NADH + Ammonium in the cytosol. Glycine Cleavage System (EC 2.1.2.10), encoded by WP_061940007.1 and WP_061940507.1 and WP_061940509.1 and WP_061940511.1.
- 5,10-Methylenetetrahydrofolate + NADP+ ⇌ 5,10-Methenyltetrahydrofolate + NADPH in the cytosol. Methylenetetrahydrofolate dehydrogenase (NADP) (EC 1.5.1.5), encoded by WP_061937732.1.
- H2O + 5,10-Methenyltetrahydrofolate → 5-Formyltetrahydrofolate + H+ in the cytosol. Tetrahydrofolate aminomethyltransferase (EC 2.1.2.10), encoded by WP_061942947.1.
- 2 H+ + 5,10-Methylenetetrahydrofolate + NADPH → 5-Methyltetrahydrofolate + NADP+ in the cytosol. 5 10 methylenetetrahydrofolatereductase  NADPH (EC 1.5.1.20), encoded by WP_061944703.1.